ATP-dependent chromatin remodeling - Aotus nancymaae (Ma's night monkey)
KEGG pathway anan03082
Organism: Aotus nancymaae (Ma's night monkey) (Eukaryotes > Animals > Mammals > Primates)
Genes are placed on KEGG's reference pathway by orthology. The organism may not use every step.
Class: Genetic Information Processing > Chromosome

## Genes
POLE3 (105723703): DNA polymerase epsilon subunit 3 [K02326; EC 2.7.7.7]
RUVBL1 (105705458): RuvB-like protein 1 [K04499; EC 5.6.2.4]
UCHL5 (105711704): ubiquitin carboxyl-terminal hydrolase L5 [K05610; EC 3.4.19.12]
HDAC1 (105709086): histone deacetylase 1/2 [K06067; EC 3.5.1.98]
HDAC2 (105722715): histone deacetylase 1/2 [K06067; EC 3.5.1.98]
TRRAP (105719438): transformation/transcription domain-associated protein [K08874]
105729469: transcription factor YY [K09201]
YY1 (105730097): transcription factor YY [K09201]
YY2 (105734615): transcription factor YY [K09201]
RBBP4 (105708974): histone-binding protein RBBP4 [K10752]
105715770: histone-binding protein RBBP4 [K10752]
105706810: core histone macro-H2A.1 isoform X1 [K11251]
105719963: histone H2A type 2-A [K11251]
105721502: histone H2A type 1-D [K11251]
105721504: histone H2A type 1-B [K11251]
105731117: histone H2A type 3 [K11251]
110567348: histone H2A type 1-H-like [K11251]
110567865: histone H2A-Bbd type 2/3 [K11251]
110568402: histone H2A.Z-like isoform X1 [K11251]
KAT5 (105724414): histone acetyltransferase HTATIP [K11304; EC 2.3.1.48]
105705166: E1A-binding protein p400 [K11320; EC 5.6.2.-]
BRD8 (105734409): bromodomain-containing protein 8 [K11321]
EPC1 (105712551): enhancer of polycomb-like protein [K11322]
EPC2 (105720517): enhancer of polycomb-like protein [K11322]
DMAP1 (105705064): DNA methyltransferase 1-associated protein 1 [K11324]
RUVBL2 (105722728): RuvB-like protein 2 [K11338; EC 5.6.2.3]
105727601: mortality factor 4-like protein 1 [K11339]
MORF4L1 (105732654): mortality factor 4-like protein 1 [K11339]
ACTL6A (105730817): actin-like protein 6A [K11340]
YEATS4 (105709419): YEATS domain-containing protein 4 [K11341]
MORF4L2 (105706442): mortality factor 4-like protein 2 [K11342]
MRGBP (105708899): MRG-binding protein [K11343]
MEAF6 (105709259): chromatin modification-related protein EAF6 [K11344]
MBD2 (105725270): methyl-CpG-binding domain protein 2 [K11590]
SMARCA4 (105706021): SWI/SNF-related matrix-associated actin-dependent regulator of chromatin subfamily A member 2/4 [K11647; EC 5.6.2.-]
SMARCA2 (105718757): SWI/SNF-related matrix-associated actin-dependent regulator of chromatin subfamily A member 2/4 [K11647; EC 5.6.2.-]
SMARCB1 (105718447): SWI/SNF-related matrix-associated actin-dependent regulator of chromatin subfamily B member 1 [K11648]
SMARCC2 (105715940): SWI/SNF-related matrix-associated actin-dependent regulator of chromatin subfamily C [K11649]
SMARCC1 (105731897): SWI/SNF-related matrix-associated actin-dependent regulator of chromatin subfamily C [K11649]
SMARCD1 (105709448): SWI/SNF-related matrix-associated actin-dependent regulator of chromatin subfamily D [K11650]
SMARCD3 (105710596): SWI/SNF-related matrix-associated actin-dependent regulator of chromatin subfamily D [K11650]
SMARCD2 (105711218): SWI/SNF-related matrix-associated actin-dependent regulator of chromatin subfamily D [K11650]
SMARCE1 (105717051): SWI/SNF-related matrix-associated actin-dependent regulator of chromatin subfamily E member 1 [K11651]
ACTL6B (105732589): actin-like protein 6B [K11652]
ARID1A (105708486): AT-rich interactive domain-containing protein 1 [K11653]
ARID1B (105716868): AT-rich interactive domain-containing protein 1 [K11653]
SMARCA5 (105718331): SWI/SNF-related matrix-associated actin-dependent regulator of chromatin subfamily A member 5 [K11654; EC 5.6.2.-]
BAZ1A (105728404): bromodomain adjacent to zinc finger domain protein 1A [K11655]
CHRAC1 (105723279): chromatin accessibility complex protein 1 [K11656]
RSF1 (105728984): remodeling and spacing factor 1 [K11657]
BAZ1B (105714903): bromodomain adjacent to zinc finger domain protein 1B [K11658]
RBBP7 (105704946): histone-binding protein RBBP7 [K11659]
MTA3 (105716105): metastasis-associated protein MTA [K11660]
MTA2 (105718639): metastasis-associated protein MTA [K11660]
MTA1 (105730076): metastasis-associated protein MTA [K11660]
SRCAP (105729303): helicase SRCAP/SWR1 [K11661; EC 5.6.2.-]
ACTR6 (105728728): actin-related protein 6 [K11662]
ZNHIT1 (105714875): zinc finger HIT domain-containing protein 1 [K11663]
INO80 (105724117): chromatin-remodeling ATPase INO80 [K11665; EC 5.6.2.-]
INO80C (105713522): INO80 complex subunit C [K11667]
INO80D (105712893): INO80 complex subunit D [K11668]
NFRKB (105734233): nuclear factor related to kappa-B-binding protein [K11671]
ACTR5 (105719135): actin-related protein 5 [K11672]
ACTR8 (105722926): actin-related protein 8 [K11673]
MCRS1 (105709479): microspherule protein 1 [K11674]
SMARCA1 (105721604): SWI/SNF-related matrix-associated actin-dependent regulator of chromatin subfamily A member 1 [K11727; EC 5.6.2.-]
PBRM1 (105722903): protein polybromo-1 [K11757]
ARID2 (105721858): AT-rich interactive domain-containing protein 2 [K11765]
DPF2 (105724428): (RefSeq) zinc finger protein ubi-d4 isoform X1 [K13196]
BAZ2A (105715963): bromodomain adjacent to zinc finger domain protein 2A [K15224]
SS18L1 (105708923): protein SSXT [K15623]
SS18 (105712115): protein SSXT [K15623]
BRD9 (105733044): bromodomain-containing protein 9 [K22184]
PHF10 (105726461): BRG1-associated factor 45A [K22197]
DPF1 (105706193): zinc finger protein neuro-d4/cer-d4 [K22198]
DPF3 (105707210): zinc finger protein neuro-d4/cer-d4 [K22198]
GATAD2A (105711004): transcriptional repressor p66 [K23194]
GATAD2B (105733638): transcriptional repressor p66 [K23194]
PHF6 (105732275): PHD finger protein 6 [K23310]
BCL7C (105729296): B-cell CLL/lymphoma 7 protein [K25605]
BCL7A (105734188): B-cell CLL/lymphoma 7 protein [K25605]
BCL7B (135268098): B-cell CLL/lymphoma 7 protein [K25605]
BICRA (105713010): BRD4-interacting chromatin-remodeling complex-associated protein [K25612]
105718502: cat eye syndrome critical region protein 2 [K25830]
CDK2AP1 (105713419): cyclin-dependent kinase 2-associated protein 1 [K26454]
